2-oxosuberate biosynthesis in Methanobacterium lacus

Class: Organic acid metabolism. Proteins placed by automatic annotation (unreviewed entries).

Member: methanogen homoaconitase (EC 4.2.1.114). Genes: hacB (Metbo_1944, F0TB18)
  (2R)-homocitrate = (2R,3S)-homoisocitrate [RHEA:32303]
